Cell cycle organisation > DNA replication > elongation > DNA-tracking platform > PCNA sliding clamp loader complex
Tripterygium wilfordii, MapMan bin assignment (PLAZA 5.0)

Identifier: 13.2.3.4.2
Parent bin: Cell cycle organisation > DNA replication > elongation > DNA-tracking platform
Child terms with annotated genes: Cell cycle organisation > DNA replication > elongation > DNA-tracking platform > PCNA sliding clamp loader complex > component RFC1 (2); Cell cycle organisation > DNA replication > elongation > DNA-tracking platform > PCNA sliding clamp loader complex > component RFC2 (1); Cell cycle organisation > DNA replication > elongation > DNA-tracking platform > PCNA sliding clamp loader complex > component RFC3 (1); Cell cycle organisation > DNA replication > elongation > DNA-tracking platform > PCNA sliding clamp loader complex > component RFC4 (1); Cell cycle organisation > DNA replication > elongation > DNA-tracking platform > PCNA sliding clamp loader complex > component RFC5 (2)

Cell cycle organisation > DNA replication > elongation > DNA-tracking platform > PCNA sliding clamp loader complex > component RFC1 (2):
TWI31G0709 TWI79G0798

Cell cycle organisation > DNA replication > elongation > DNA-tracking platform > PCNA sliding clamp loader complex > component RFC2 (1):
- TWI60G0010

Cell cycle organisation > DNA replication > elongation > DNA-tracking platform > PCNA sliding clamp loader complex > component RFC3 (1):
- TWI32G1012

Cell cycle organisation > DNA replication > elongation > DNA-tracking platform > PCNA sliding clamp loader complex > component RFC4 (1):
- TWI60G0500

Cell cycle organisation > DNA replication > elongation > DNA-tracking platform > PCNA sliding clamp loader complex > component RFC5 (2):
- TWI60G1154
- TWI32G1289
